Molybdopterin biosynthesis in Zophobihabitans entericus

Class: Cofactor biosynthesis. Proteins placed by automatic annotation (unreviewed entries).

Member: molybdopterin synthase (EC 2.8.1.12). Genes: moaE (IPMB12_08855, A0A6G9IDX0)
  2 [molybdopterin-synthase sulfur-carrier protein]-C-terminal-Gly-aminoethanethioate + cyclic pyranopterin phosphate + H2O = molybdopterin + 2 [molybdopterin-synthase sulfur-carrier protein]-C-terminal Gly-Gly + 2 H(+) [RHEA:26333]
Member: molybdopterin adenylyltransferase (EC 2.7.7.75). Genes: mog (IPMB12_11845, A0A6G9IDK5)
  molybdopterin + ATP + H(+) = adenylyl-molybdopterin + diphosphate [RHEA:31331]
Member: molybdopterin molybdotransferase (EC 2.10.1.1). Genes: moeA (IPMB12_09820, A0A6G9ICJ4)
  adenylyl-molybdopterin + molybdate = Mo-molybdopterin + AMP + H(+) [RHEA:35047]
Member: GTP 3',8-cyclase (EC 4.1.99.22). Genes: moaA (IPMB12_03605, A0A6G9IF99)
  GTP + AH2 + S-adenosyl-L-methionine = (8S)-3',8-cyclo-7,8-dihydroguanosine 5'-triphosphate + 5'-deoxyadenosine + L-methionine + A + H(+) [RHEA:49576]
Member: cyclic pyranopterin monophosphate synthase (EC 4.6.1.17). Genes: moaC (IPMB12_08845, A0A6G9IC18)
  (8S)-3',8-cyclo-7,8-dihydroguanosine 5'-triphosphate = cyclic pyranopterin phosphate + diphosphate [RHEA:49580]
Other members. Genes: moaD (IPMB12_08850, A0A6G9ID90)
